Organism: Candidatus Nitrosopumilus sediminis. Proteins placed by automatic annotation (unreviewed entries).

Sub-pathway: sirohydrochlorin from precorrin-2
Step 1 of 1: precorrin-2 dehydrogenase (EC 1.3.1.76). Genes: NSED_02565 (K0BD86)
  precorrin-2 + NAD(+) = sirohydrochlorin + NADH + 2 H(+) [RHEA:15613]

Pathway: siroheme biosynthesis (porphyrin-containing compound metabolism) in Candidatus Nitrosopumilus sediminis.
